Organism: Davidia involucrata
Source: MapMan bin assignment (PLAZA 5.0)

Genes assigned to this bin (2):
- Dinv15000
- Dinv18368

MapMan bin: Protein modification > glycosylation > N-linked glycosylation > dolichol-phosphate-linked oligosaccharide precursor assembly > alpha-1,3/1,6-mannosyltransferase (ALG2)
Identifier: 18.1.1.4.4
Parent bin: Protein modification > glycosylation > N-linked glycosylation > dolichol-phosphate-linked oligosaccharide precursor assembly
